IMP biosynthesis via salvage pathway in Pythium oligandrum

Class: Purine metabolism. Proteins placed by automatic annotation (unreviewed entries).

Sub-pathway: IMP from AMP
Step 1 of 1: AMP deaminase (EC 3.5.4.6). Genes: Poli38472_004714 (A0A8K1CB97)
  AMP + H2O + H(+) = IMP + NH4(+) [RHEA:14777]

Sub-pathway: IMP from hypoxanthine
Step 1 of 1: hypoxanthine phosphoribosyltransferase (EC 2.4.2.8). Genes: Poli38472_006966 (A0A8K1C8V1)
  IMP + diphosphate = hypoxanthine + 5-phospho-alpha-D-ribose 1-diphosphate [RHEA:17973]
